Urate degradation in Saccharothrix saharensis

Class: Purine metabolism. Proteins placed by automatic annotation (unreviewed entries).

Sub-pathway: (S)-allantoin from urate
Step 1 of 3: factor independent urate hydroxylase (EC 1.7.3.3). Genes: FHX81_5785 (A0A543JKQ0)
  urate + O2 + H2O = 5-hydroxyisourate + H2O2 [RHEA:21368]
